acyl carrier protein metabolism

Organism: Medicago truncatula
Source: MtruncatulaCyc table of 20230103 (computationally predicted pathway/genome database)

Identifier: PWY-6012
Synonyms: [acp] metabolism; ACP metabolism
Pathway class: Protein Modification
Evidence in the reference record: experimental

Summary (from the reference record of this pathway):
All polyketide synthases, fatty-acid synthases and non-ribosomal peptide synthases require post-translational modification of their constituent acyl-carrier-protein (ACP) domains to become catalytically active. The inactive apo-proteins are converted into their active holo-forms by transfer of the 4'-phosphopantetheine moiety of coenzyme A to the side chain hydroxy group of a conserved serine residue in each ACP domain. The human 4'-phosphopantetheinyl transferase enzyme can activate both the ACP domain of the human cytosolic multifunctional fatty acid synthase and that associated with human mitochondria as well as peptidyl-carrier and acyl-carrier proteins from prokaryotes [PMID 12815048]. In yeast, on the other hand, three different enzymes catalyze the activation of different ACP proteins. Removal of the 4-phosphopantetheinyl moiety from holo-ACP is carried out by EC 3.1.4.14, acyl carrier protein phosphodiesterase. The enzyme from E. coli has been characterized, and found not to be essential for growth. Its physiological role of is unknown [PMID 16107329].

Reactions in order:
1. all holo-acyl carrier proteins + H2O => 4'-phosphopantetheine + all apo-acyl carrier proteins + H+ (EC 3.1.4.14; 3.1.4.14-RXN)
   no enzyme is linked to this step in the database
   follows step 2
2. all apo-acyl carrier proteins + coenzyme A => adenosine 3',5'-bisphosphate + all holo-acyl carrier proteins + H+ (EC 2.7.8.7; HOLO-ACP-SYNTH-RXN)
   enzyme: holo-[acyl-carrier-protein] synthase, encoded by MtrunA17_Chr1g0171111, MtrunA17_Chr1g0178461, MtrunA17_Chr2g0297201, MtrunA17_Chr3g0123261, MtrunA17_Chr8g0385361

Genes (5): MtrunA17_Chr1g0171111, MtrunA17_Chr1g0178461, MtrunA17_Chr2g0297201, MtrunA17_Chr3g0123261, MtrunA17_Chr8g0385361
